Propanoyl-CoA Degradation (SMP0478443, PW500150)

Organism: Alistipes putredinis DSM 17216
Category: Metabolite Pathway / Metabolic
Propagated by homology from SMP0002069

Genes in the diagram:
ALIPUT_01407, ALIPUT_00785, ALIPUT_02728

Compounds and other labels in the diagram:
Acetyl-CoA; Adenosine diphosphate; Adenosine triphosphate; Adenosylcobalamin; Carbon dioxide; Hydrogen carbonate; Hydrogen Ion; Methylmalonyl-CoA; Phosphate; Propionic acid; Propionyl-CoA; R-Methylmalonyl-CoA; S-Methylmalonyl-CoA; Succinic acid; Succinyl-CoA

Summary:
The degradation of propanoyl-CoA starts with propanoyl-CoA undergoing a decarboxylase reaction by reacting with hydrogen carbonate and ATP resulting in the release of a phosphate, an ADP, a hydrogen ion and an S-methylmalonyl-CoA. This compound in turn reacts through an epimerase reaction resulting in the release of a R-methylmalonyl-CoA. This compound in turn can undergo a reversible reaction through a methylmalonyl-CoA mutase resulting in the release of a succinyl-CoA. This compound can be converted back to R-methylmalonyl-CoA through a methylmalonyl-CoA mutase. Methylmalonyl-CoA can then be converted into propanoyl-CoA through a methylmalonyl CoA decarboxylase . This compound in turn reacts with a succinate through a propionyl-CoA succinate CoA transferase resulting in the release of a propanoate and a succinyl-CoA.